Organism: Cucumis melo
Source: MuskmelonCyc enzyme list, placed on PMN pathways by enzyme name (computationally predicted pathway/genome database)

Reaction steps:
1. L-cysteine + an unsulfurated [sulfur carrier] => L-alanine + a sulfurated [sulfur carrier] (EC 2.8.1.7)
   enzyme: cysteine desulfurase, encoded by MELO3C007668.2, MELO3C008050.2, MELO3C025126.2, MELO3C028223.2, MELO3C012755.2, MELO3C014533.2, MELO3C014598.2

Genes (7): MELO3C007668.2, MELO3C008050.2, MELO3C025126.2, MELO3C028223.2, MELO3C012755.2, MELO3C014533.2, MELO3C014598.2

The pathway described above is: L-cysteine degradation IV

Identifier: PWY-8452
Pathway class: L-cysteine Degradation
Evidence in the reference record: experimental
